UDP-N-acetyl-alpha-D-glucosamine biosynthesis in Mycena sanguinolenta

Class: Nucleotide-sugar biosynthesis. Proteins placed by automatic annotation (unreviewed entries).

Sub-pathway: N-acetyl-alpha-D-glucosamine 1-phosphate from alpha-D-glucosamine 6-phosphate (route I)
Step 1 of 2: glucosamine-phosphate N-acetyltransferase (EC 2.3.1.4). Genes: MSAN_00181800 (A0A8H7DNE8)
  D-glucosamine 6-phosphate + acetyl-CoA = N-acetyl-D-glucosamine 6-phosphate + CoA + H(+) [RHEA:10292]
Step 2 of 2: phosphoacetylglucosamine mutase (EC 5.4.2.3). Genes: MSAN_02164800 (A0A8H7CJ19)
  N-acetyl-alpha-D-glucosamine 1-phosphate = N-acetyl-D-glucosamine 6-phosphate [RHEA:23804]

Not placed at a step:
Other members. Genes: MSAN_01476300 (A0A8H6YBB3), MSAN_00335600 (A0A8H6ZF55)
